# Protein modification > glycosylation > N-linked glycosylation > complex N-glycan maturation > class-II glucosidase II heterodimer > subunit beta

Organism: Miscanthus sinensis
Source: MapMan bin assignment (PLAZA 5.0)

Genes assigned to this bin (2):
- Misin05G128700
- Misin06G111500

Identifier: 18.1.1.6.2.2
Parent bin: Protein modification > glycosylation > N-linked glycosylation > complex N-glycan maturation > class-II glucosidase II heterodimer
